Virion - Adenovirus - Chelonia mydas (green sea turtle)
KEGG pathway cmy03267
Organism: Chelonia mydas (green sea turtle) (Eukaryotes > Animals > Reptiles > Testudines)
The steps and any description are KEGG's general ones. This genome's genes are matched to them by orthology.
Class: Genetic Information Processing > Information processing in viruses

## Genes
  CD80 (102931306): T-lymphocyte activation antigen CD80 isoform X1 [K05412]
  CXADR (102934341): coxsackievirus and adenovirus receptor [K06788]
